Protein neddylation in Syncephalis pseudoplumigaleata

Class: Protein modification. Proteins placed by automatic annotation (unreviewed entries).

Other members. Genes: SYNPS1DRAFT_17969 (A0A4P9YVN4), SYNPS1DRAFT_33086 (A0A4V1J1G5)
